Organism: Dissostichus mawsoni. Proteins placed by automatic annotation (unreviewed entries).

Other members. Genes: F7725_028084 (A0A7J5XEP2), F7725_028087 (A0A7J5XFQ9), F7725_003588 (A0A7J5YAQ5)

Pathway: GDP-L-fucose biosynthesis via de novo pathway (nucleotide-sugar biosynthesis) in Dissostichus mawsoni.
